Organism: Lactuca sativa
Source: MapMan bin assignment (PLAZA 5.0)

Genes assigned to this bin (1):
- Lsat_1_v5_gn_9_45181

MapMan bin: Protein modification > glycosylation > N-linked glycosylation > DPMS dolichol-phosphate-mannose synthase complex > catalytic component DPMS1
Identifier: 18.1.1.2.1
Parent bin: Protein modification > glycosylation > N-linked glycosylation > DPMS dolichol-phosphate-mannose synthase complex
